Proteasomal Pup-dependent pathway in Spongiactinospora gelatinilytica

Class: Protein degradation. Proteins placed by automatic annotation (unreviewed entries).

Other members. Genes: pafA (C1I98_28050, A0A2W2FB26), pup (C1I98_04575, A0A2W2HRN3), prcA (C1I98_04545, A0A2W2HUE6), pafA (C1I98_04540, A0A2W2HUF6)
